Organism: Rattus norvegicus (translated from human by orthology)

Regulation collected from pathway and interaction resources:
1. [this gene product] acts on [this gene product] [HINT, InnateDB, dbPTM, iPTMnet; PMID 18025155, 21883956, 10688651, 12573241]
2. Src (Proto-oncogene tyrosine-protein kinase Src) activates [this gene product] [BEL-Large-Corpus, HPRD, NetworKIN, PhosphoPoint, PhosphoSite, SIGNOR, SPIKE, Wang, dbPTM, iPTMnet, phosphoELM; PMID 10688651, 17570479, 27601470, 16189514]
3. Casp3 (Caspase-3) acts on [this gene product] [HPRD, HPRD-phos, SPIKE; PMID 11278797, 16189514]
4. Pim1 (Serine/threonine-protein kinase pim-1) acts on [this gene product] [PhosphoPoint, SPIKE; PMID 16186805, 17145710]
5. Ptk2 activates [this gene product] [HPRD, PhosphoPoint, PhosphoSite, SPIKE, Wang, iPTMnet, phosphoELM; PMID 11331870, 16189514]
6. A0A8I6A2T9 acts on [this gene product] [HPRD, PhosphoPoint; PMID 11382770]
7. A6HDR3 activates [this gene product] [HPRD, PhosphoPoint, PhosphoSite, SIGNOR, iPTMnet, phosphoELM; PMID 12573241]
8. Btk activates [this gene product] [HPRD, PhosphoNetworks, PhosphoPoint, PhosphoSite, SIGNOR, Wang, iPTMnet, phosphoELM; PMID 12573241]
9. Egfr acts on [this gene product] [DOMINO, PhosphoPoint, SPIKE; PMID 16273093]
10. Erbb2 acts on [this gene product] [DOMINO, PhosphoPoint, SPIKE; PMID 16273093]
11. Kdr acts on [this gene product] [HPRD, PhosphoPoint; PMID 14532277]
12. Ptprg inhibits [this gene product] [SIGNOR; PMID 25624455]
13. Tec activates [this gene product] [HPRD, PhosphoPoint, PhosphoSite, SIGNOR, iPTMnet, phosphoELM; PMID 12573241]
14. Signalling regulators without a cited paper, each activates [this gene product]: A0A8J8XNH3, Akt1, Angpt1, Bmpr1a, Csnk1d, Fyn, Grk5, Hipk1, Mapk3, Pdpk1, Plk1, Prkci, Rps6ka5, Tek, Tgfbr2, Tyro3 [Wang]; Fgfr4 [PhosphoNetworks, Wang]

Target: A6K2L5
Identifier: A6K2L5